EMBL GEMs Zunongwangia atlantica 22II14 10F7: Cysteine Metabolism
Organism: Zunongwangia atlantica 22II14 10F7
12 reactions and 23 genes.
The model file names no subsystems; reactions are grouped by the subsystem or pathway that their identifiers have in BiGG, VMH, KEGG or MetaCyc, so a group may be only a fragment of its pathway.

1. Alanyl aminopeptidase (cys-gly), EC 3.4.13.18
   Cys-Gly + H2O -> L-Cysteine + Glycine  (cytosol)
   Genes: WP_084840002.1 or WP_084841403.1 or WP_084841708.1 or WP_084842002.1 or WP_084842833.1

2. Cysteine Desulfhydrase, EC 4.4.1.8
   L-Cysteine + H2O -> Hydrogen sulfide + Ammonium + Pyruvate  (cytosol)
   Genes: WP_084839713.1 or WP_084840359.1 or WP_084843136.1

3. Cysteine synthase, EC 2.5.1.65
   O-Acetyl-L-serine + Hydrogen sulfide -> Acetate + L-Cysteine + H+  (cytosol)
   Genes: WP_084839712.1 or WP_084841656.1

4. Cysteine desulfurase
   L-Cysteine -> L-Alanine + Sulfur  (cytosol)
   Genes: WP_084842833.1

5. Cysteine transaminase, EC 2.6.1.3
   2-Oxoglutarate + L-Cysteine <-> L-Glutamate + Mercaptopyruvate  (cytosol)
   Genes: WP_084839727.1

6. Sulfate adenyltransferase, EC 2.7.7.4
   ATP + GTP + H2O + Sulfate -> Adenosine 5'-phosphosulfate + GDP + Phosphate + Diphosphate  (cytosol)
   Genes: WP_084839962.1 or (WP_084843329.1 and WP_084843330.1)

7. Adenylyl-sulfate kinase, EC 2.7.1.25
   Adenosine 5'-phosphosulfate + ATP -> ADP + H+ + 3'-Phosphoadenylyl sulfate  (cytosol)
   Genes: WP_084839902.1 or WP_084843331.1 or (WP_084843329.1 and WP_084843330.1)

8. Phosphoadenylyl-sulfate reductase (thioredoxin), EC 1.8.4.8
   3'-Phosphoadenylyl sulfate + Reduced thioredoxin -> 2 H+ + Adenosine 3',5'-bisphosphate + Sulfite + Oxidized thioredoxin  (cytosol)
   Genes: WP_013073791.1 or WP_084839715.1 or (WP_013073791.1 and WP_084839715.1) or (WP_084839715.1 and WP_084842214.1)

9. 3',5'-bisphosphate nucleotidase, EC 3.1.3.7
   H2O + Adenosine 3',5'-bisphosphate -> AMP + Phosphate  (cytosol)
   Genes: WP_084842558.1 or WP_084843342.1

10. Serine O-acetyltransferase, EC 2.3.1.30
   Acetyl-CoA + L-Serine <-> O-Acetyl-L-serine + CoA  (cytosol)
   Genes: WP_084839930.1 or WP_084841655.1

11. O-acetyl-L-serine sulfhydrylase, EC 2.5.1.47
   O-Acetyl-L-serine + Thiosulfate -> Acetate + S-Sulfo-L-cysteine  (cytosol)
   Genes: WP_084841656.1

12. S-sulfo-L-cysteine sulfite lyase
   2 Reduced glutathione + S-Sulfo-L-cysteine -> L-Cysteine + Oxidized glutathione + H+ + Sulfite  (cytosol)